Fatty Acid Degradation in Deinococcus maricopensis DSM 21211
Subsystem of EMBL GEMs Deinococcus maricopensis DSM 21211, a genome-scale metabolic model of Deinococcus maricopensis DSM 21211. It holds 3 reactions and 2 genes.
The model file names no subsystems; reactions are grouped by the subsystem or pathway that their identifiers have in BiGG, VMH, KEGG or MetaCyc, so a group may be only a fragment of its pathway.

- Crotonoyl-CoA + H+ + NADH → Butanoyl-CoA + NAD+ in the cytosol. Acyl-CoA dehydrogenase (butanoyl-CoA) (EC 1.3.99.2), encoded by WP_013557690.1.
- H+ + Trans-Hex-2-enoyl-CoA + NADH → Hexanoyl-CoA (n-C6:0CoA) + NAD+ in the cytosol. Acyl-CoA dehydrogenase (hexanoyl-CoA) (EC 1.3.1.44), encoded by WP_013557690.1.
- ATP + CoA + Tetradecanoate (n-C14:0) → AMP + Diphosphate + Tetradecanoyl-CoA (n-C14:0CoA) in the cytosol. Fatty acid  CoA ligase  tetradecanoate, encoded by WP_013556224.1.

Genes: WP_013557690.1, WP_013556224.1